Coenzyme metabolism > S-adenosyl methionine (SAM) cycle > S-adenosyl methionine synthetase
Medicago truncatula, MapMan bin assignment (PLAZA 5.0)

Identifier: 7.3.1
Parent bin: Coenzyme metabolism > S-adenosyl methionine (SAM) cycle

Genes assigned to this bin (5):
- Medtr1g063060
- Medtr2g046710
- Medtr4g123810
- Medtr7g102120
- Medtr7g110310
